L-methionine biosynthesis via salvage pathway in Leuconostoc mesenteroides subsp. mesenteroides ATCC 8293

Class: Amino-acid biosynthesis. Proteins placed by automatic annotation (unreviewed entries).

Other members. Genes: LEUM_0706 (Q03YA6)
